A KEGG organism pathway
Organism: Lagopus muta (rock ptarmigan) (Eukaryotes > Animals > Birds > Galliformes)
Projected from a reference pathway through KEGG orthologs, so not all of it need apply to this organism.

Genes
* 125686061: 18S ribosomal RNA [K01979]
* 125686068: 18S ribosomal RNA [K01979]
* 125686069: 18S ribosomal RNA [K01979]
* 125686070: 18S ribosomal RNA [K01979]
* 125686071: 18S ribosomal RNA [K01979]
* 125686054: large subunit 5.8S ribosomal RNA [K01986]
* MRPL1 (125692108): large subunit ribosomal protein L1 [K02863]
* MRPL10 (125684677): large subunit ribosomal protein L10 [K02864]
* RPL10A (125684041): large subunit ribosomal protein L10Ae [K02865]
* RPL11 (125703787): large subunit ribosomal protein L11e [K02868]
* RPL12 (125702527): large subunit ribosomal protein L12e [K02870]
* RPL13 (125699353): large subunit ribosomal protein L13e [K02873]
* MRPL14 (125689420): large subunit ribosomal protein L14 [K02874]
* RPL14 (125696376): large subunit ribosomal protein L14e [K02875]
* MRPL15 (125691135): large subunit ribosomal protein L15 [K02876]
* RPL15 (125696089): large subunit ribosomal protein L15e [K02877]
* MRPL16 (125694743): large subunit ribosomal protein L16 [K02878]
* MRPL17 (125686780): large subunit ribosomal protein L17 [K02879]
* RPL17 (125686967): large subunit ribosomal protein L17e [K02880]
* MRPL18 (125689107): large subunit ribosomal protein L18 [K02881]
* RPL18A (125698475): large subunit ribosomal protein L18Ae [K02882]
* RPL19 (125684744): large subunit ribosomal protein L19e [K02885]
* MRPL2 (125688899): large subunit ribosomal protein L2 [K02886]
* MRPL20 (125703237): large subunit ribosomal protein L20 [K02887]
* MRPL21 (125694327): large subunit ribosomal protein L21 [K02888]
* RPL21 (125688120): large subunit ribosomal protein L21e [K02889]
* MRPL22 (125700462): large subunit ribosomal protein L22 [K02890]
* RPL22L1 (125697548): large subunit ribosomal protein L22e [K02891]
* RPL22 (125703293): large subunit ribosomal protein L22e [K02891]
* MRPL23 (125694600): large subunit ribosomal protein L23 [K02892]
* RPL23A (125702877): large subunit ribosomal protein L23Ae [K02893]
* RPL23 (125684596): large subunit ribosomal protein L23e [K02894]
* MRPL24 (125685710): large subunit ribosomal protein L24 [K02895]
* RSL24D1 (125698490): large subunit ribosomal protein L24e [K02896]
* RPL24 (125702743): large subunit ribosomal protein L24e [K02896]
* RPL26L1 (125700413): large subunit ribosomal protein L26e [K02898]
* MRPL27 (125702178): large subunit ribosomal protein L27 [K02899]
* RPL27A (125694371): large subunit ribosomal protein L27Ae [K02900]
* RPL27 (125684721): large subunit ribosomal protein L27e [K02901]
* MRPL28 (125700745): large subunit ribosomal protein L28 [K02902]
* MRPL3 (125696422): large subunit ribosomal protein L3 [K02906]
* MRPL30 (125700826): large subunit ribosomal protein L30 [K02907]
* RPL30 (125691091): large subunit ribosomal protein L30e [K02908]
* RPL31 (125700844): large subunit ribosomal protein L31e [K02910]
* MRPL32 (125696497): large subunit ribosomal protein L32 [K02911]
* RPL32 (125698544): large subunit ribosomal protein L32e [K02912]
* MRPL33 (125689162): large subunit ribosomal protein L33 [K02913]
* MRPL34 (125684845): large subunit ribosomal protein L34 [K02914]
* RPL34 (125692581): large subunit ribosomal protein L34e [K02915]
* MRPL35 (125692711): large subunit ribosomal protein L35 [K02916]
* RPL35A (125697438): large subunit ribosomal protein L35Ae [K02917]
* RPL35 (125702480): large subunit ribosomal protein L35e [K02918]
* MRPL36 (125691291): large subunit ribosomal protein L36 [K02919]
* RPL36 (125684835): large subunit ribosomal protein L36e [K02920]
* RPL37A (125697037): large subunit ribosomal protein L37Ae [K02921]
* RPL37 (125686670): large subunit ribosomal protein L37e [K02922]
* RPL38 (125702296): large subunit ribosomal protein L38e [K02923]
* RPL39 (125699839): large subunit ribosomal protein L39e [K02924]
* RPL3 (125685396): large subunit ribosomal protein L3e [K02925]
* RPL3L (125700982): large subunit ribosomal protein L3e [K02925]
* UBA52 (125685098): ubiquitin-60S ribosomal protein L40 [K02927]
* RPL36A (125699818): large subunit ribosomal protein L44e [K02929]
* RPL4 (125698354): large subunit ribosomal protein L4e [K02930]
* RPL6 (125701822): large subunit ribosomal protein L6e [K02934]
* MRPL12 (125702271): large subunit ribosomal protein L7/L12 [K02935]
* RPL7A (125702518): large subunit ribosomal protein L7Ae [K02936]
* RPL7 (125691464): large subunit ribosomal protein L7e [K02937]
* RPL8 (125690006): large subunit ribosomal protein L8e [K02938]
* MRPL9 (125685793): large subunit ribosomal protein L9 [K02939]
* RPL9 (125692222): large subunit ribosomal protein L9e [K02940]
* RPLP0 (125701899): large subunit ribosomal protein LP0 [K02941]
* RPLP1 (125691269): large subunit ribosomal protein LP1 [K02942]
* RPLP2 (125694936): large subunit ribosomal protein LP2 [K02943]
* RPS10 (125684046): small subunit ribosomal protein S10e [K02947]
* MRPS11 (125698154): small subunit ribosomal protein S11 [K02948]
* RPS11 (125695901): small subunit ribosomal protein S11e [K02949]
* MRPS12 (125686371): small subunit ribosomal protein S12 [K02950]
* RPS12 (125689620): small subunit ribosomal protein S12e [K02951]
* RPS13 (125694490): small subunit ribosomal protein S13e [K02953]
* MRPS14 (125692950): small subunit ribosomal protein S14 [K02954]
* RPS14 (125700149): small subunit ribosomal protein S14e [K02955]
* MRPS15 (125703851): small subunit ribosomal protein S15 [K02956]
* RPS15A (125700860): small subunit ribosomal protein S15Ae [K02957]
* RPS15 (125684863): small subunit ribosomal protein S15e [K02958]
* MRPS16 (125703254): small subunit ribosomal protein S16 [K02959]
* RPS16 (125703185): small subunit ribosomal protein S16e [K02960]
* MRPS17 (125702784): small subunit ribosomal protein S17 [K02961]
* RPS17 (125698266): small subunit ribosomal protein S17e [K02962]
* MRPS18A (125689422): small subunit ribosomal protein S18 [K02963]
* MRPS18C (125691744): small subunit ribosomal protein S18 [K02963]
* MRPS2 (125702647): small subunit ribosomal protein S2 [K02967]
* RPS20 (125691049): small subunit ribosomal protein S20e [K02969]
* MRPS21 (125685765): small subunit ribosomal protein S21 [K02970]
* RPS21 (125701441): small subunit ribosomal protein S21e [K02971]
* RPS23 (125687279): small subunit ribosomal protein S23e [K02973]
* RPS24 (125693978): small subunit ribosomal protein S24e [K02974]
* RPS25 (125703646): 40S ribosomal protein S25 [K02975]
* RPS26 (125685542): small subunit ribosomal protein S26e [K02976]
* RPS27A (125688778): ubiquitin-40S ribosomal protein S27a [K02977]
* RPS27 (125685928): small subunit ribosomal protein S27e [K02978]
* RPS27L (125698037): small subunit ribosomal protein S27e [K02978]
* RPS28 (125684953): small subunit ribosomal protein S28e [K02979]
* RPS29 (125695121): small subunit ribosomal protein S29e [K02980]
* RPS2 (125700983): small subunit ribosomal protein S2e [K02981]
* RPS3A (125691763): small subunit ribosomal protein S3Ae [K02984]
* RPS3 (125695880): 40S ribosomal protein S3 [K02985]
* RPS4X (125699753): small subunit ribosomal protein S4e [K02987]
* MRPS5 (125689938): small subunit ribosomal protein S5 [K02988]
* MRPS6 (125699923): small subunit ribosomal protein S6 [K02990]
* RPS6 (125686986): small subunit ribosomal protein S6e [K02991]
* MRPS7 (125702185): small subunit ribosomal protein S7 [K02992]
* RPS7 (125689117): small subunit ribosomal protein S7e [K02993]
* RPS8 (125693994): small subunit ribosomal protein S8e [K02995]
* MRPS9 (125697230): small subunit ribosomal protein S9 [K02996]
* RPSA (125696440): small subunit ribosomal protein SAe [K02998]
* RACK1 (125686246): receptor of activated protein C kinase 1 [K14753]
* MRPL58 (125702028): peptidyl-tRNA hydrolase ICT1, mitochondrial isoform X1 [K15033; EC 3.1.1.29]
* AURKAIP1 (125703236): aurora kinase A-interacting protein (small subunit ribosomal protein S38) [K16830]
* MRPS22 (125697867): small subunit ribosomal protein S22 [K17401]
* MRPS23 (125703117): small subunit ribosomal protein S23 [K17402]
* MRPS25 (125698747): small subunit ribosomal protein S25 [K17404]
* MRPS26 (125692741): small subunit ribosomal protein S26 [K17405]
* MRPS27 (125687221): small subunit ribosomal protein S27 [K17406]
* DAP3 (125685869): small subunit ribosomal protein S29 [K17408]
* MRPS30 (125686760): small subunit ribosomal protein S30 [K17409]
* MRPS31 (125703425): small subunit ribosomal protein S31 [K17410]
* MRPS33 (125687285): small subunit ribosomal protein S33 [K17411]
* MRPS34 (125700629): small subunit ribosomal protein S34 [K17412]
* MRPS35 (125688378): small subunit ribosomal protein S35 [K17413]
* KGD4 (125686562): small subunit ribosomal protein S36 [K17414]
* MRPL37 (125694036): large subunit ribosomal protein L37 [K17418]
* MRPL38 (125702313): large subunit ribosomal protein L38 [K17419]
* MRPL39 (125703504): large subunit ribosomal protein L39 [K17420]
* MRPL41 (125702449): large subunit ribosomal protein L41 [K17422]
* MRPL42 (125688020): large subunit ribosomal protein L42 [K17423]
* MRPL43 (125693220): large subunit ribosomal protein L43 [K17424]
* MRPL44 (125697385): large subunit ribosomal protein L44 [K17425; EC 3.1.26.-]
* MRPL47 (125697610): large subunit ribosomal protein L47 [K17428]
* MRPL48 (125692156): large subunit ribosomal protein L48 [K17429]
* MRPL50 (125687341): large subunit ribosomal protein L50 [K17431]
* MRPL51 (125700088): large subunit ribosomal protein L51 [K17432]
* MRPL54 (125684950): large subunit ribosomal protein L54 [K17435]
* MRPL55 (125696222): large subunit ribosomal protein L55 [K17436]
* PTCD3 (125692709): pentatricopeptide repeat domain-containing protein 3 (small subunit ribosomal protein S39) [K17659]
* B2L67_mgr02 (31079453): mitochondrial 12S ribosomal RNA [K26191]
* B2L67_mgr01 (31079455): mitochondrial 16S ribosomal RNA [K26192]

Name of this pathway: Ribosome - Lagopus muta (rock ptarmigan)
KEGG pathway lmut03010
Class: Genetic Information Processing > Translation
